# augustus_masked-scaffold00434-abinit-gene-0.12 targets (part 2 of 6)

Organism: Castanea mollissima
Source: PlantRegMap

Genes with the motif in their promoter, continued:
augustus_masked-scaffold07137-abinit-gene-0.1, augustus_masked-scaffold07152-abinit-gene-0.3, augustus_masked-scaffold07160-abinit-gene-0.0, augustus_masked-scaffold07185-abinit-gene-0.2, augustus_masked-scaffold07205-abinit-gene-0.2, augustus_masked-scaffold07254-abinit-gene-0.3, augustus_masked-scaffold07278-abinit-gene-0.2, augustus_masked-scaffold07309-abinit-gene-0.0, augustus_masked-scaffold07329-abinit-gene-0.5, augustus_masked-scaffold07334-abinit-gene-0.0, augustus_masked-scaffold07367-abinit-gene-0.0, augustus_masked-scaffold07396-abinit-gene-0.0, augustus_masked-scaffold07436-abinit-gene-0.1, augustus_masked-scaffold07442-abinit-gene-0.2, augustus_masked-scaffold07503-abinit-gene-0.1, augustus_masked-scaffold07503-abinit-gene-0.3, augustus_masked-scaffold07507-abinit-gene-0.2, augustus_masked-scaffold07512-abinit-gene-0.0, augustus_masked-scaffold07585-abinit-gene-0.0, augustus_masked-scaffold07607-abinit-gene-0.4, augustus_masked-scaffold07642-abinit-gene-0.2, augustus_masked-scaffold07650-abinit-gene-0.1, augustus_masked-scaffold07702-abinit-gene-0.4, augustus_masked-scaffold07720-abinit-gene-0.0, augustus_masked-scaffold07761-abinit-gene-0.2,
augustus_masked-scaffold07837-abinit-gene-0.5, augustus_masked-scaffold07862-abinit-gene-0.1, augustus_masked-scaffold07864-abinit-gene-0.5, augustus_masked-scaffold07922-abinit-gene-0.3, augustus_masked-scaffold07965-abinit-gene-0.1, augustus_masked-scaffold07974-abinit-gene-0.0, augustus_masked-scaffold07988-abinit-gene-0.1, augustus_masked-scaffold08026-abinit-gene-0.3, augustus_masked-scaffold08087-abinit-gene-0.0, augustus_masked-scaffold08100-abinit-gene-0.0, augustus_masked-scaffold08120-abinit-gene-0.2, augustus_masked-scaffold08156-abinit-gene-0.4, augustus_masked-scaffold08311-abinit-gene-0.3, augustus_masked-scaffold08314-abinit-gene-0.2, augustus_masked-scaffold08327-abinit-gene-0.2, augustus_masked-scaffold08328-abinit-gene-0.0, augustus_masked-scaffold08353-abinit-gene-0.0, augustus_masked-scaffold08380-abinit-gene-0.1, augustus_masked-scaffold08396-abinit-gene-0.1, augustus_masked-scaffold08507-abinit-gene-0.2, augustus_masked-scaffold08512-abinit-gene-0.1, augustus_masked-scaffold08551-abinit-gene-0.0, augustus_masked-scaffold08599-abinit-gene-0.3, augustus_masked-scaffold08655-abinit-gene-0.1, augustus_masked-scaffold08677-abinit-gene-0.4,
augustus_masked-scaffold08689-abinit-gene-0.0, augustus_masked-scaffold08694-abinit-gene-0.2, augustus_masked-scaffold08772-abinit-gene-0.1, augustus_masked-scaffold08812-abinit-gene-0.1, augustus_masked-scaffold08881-abinit-gene-0.7, augustus_masked-scaffold08885-abinit-gene-0.8, augustus_masked-scaffold08917-abinit-gene-0.2, augustus_masked-scaffold08938-abinit-gene-0.0, augustus_masked-scaffold08962-abinit-gene-0.1, augustus_masked-scaffold09037-abinit-gene-0.2, augustus_masked-scaffold09048-abinit-gene-0.0, augustus_masked-scaffold09093-abinit-gene-0.0, augustus_masked-scaffold09151-abinit-gene-0.0, augustus_masked-scaffold09209-abinit-gene-0.7, augustus_masked-scaffold09223-abinit-gene-0.2, augustus_masked-scaffold09324-abinit-gene-0.0, augustus_masked-scaffold09379-abinit-gene-0.4, augustus_masked-scaffold09467-abinit-gene-0.1, augustus_masked-scaffold09498-abinit-gene-0.2, augustus_masked-scaffold09573-abinit-gene-0.1, augustus_masked-scaffold09661-abinit-gene-0.1, augustus_masked-scaffold09784-abinit-gene-0.0, augustus_masked-scaffold09801-abinit-gene-0.1, augustus_masked-scaffold09815-abinit-gene-0.2, augustus_masked-scaffold09819-abinit-gene-0.4,
augustus_masked-scaffold09858-abinit-gene-0.1, augustus_masked-scaffold09864-abinit-gene-0.2, augustus_masked-scaffold09882-abinit-gene-0.1, augustus_masked-scaffold09941-abinit-gene-0.0, augustus_masked-scaffold09971-abinit-gene-0.2, augustus_masked-scaffold09978-abinit-gene-0.2, augustus_masked-scaffold10047-abinit-gene-0.0, augustus_masked-scaffold10058-abinit-gene-0.0, augustus_masked-scaffold10132-abinit-gene-0.0, augustus_masked-scaffold10203-abinit-gene-0.0, augustus_masked-scaffold10239-abinit-gene-0.2, augustus_masked-scaffold10247-abinit-gene-0.1, augustus_masked-scaffold10263-abinit-gene-0.1, augustus_masked-scaffold10282-abinit-gene-0.0, augustus_masked-scaffold10583-abinit-gene-0.0, augustus_masked-scaffold10645-abinit-gene-0.0, augustus_masked-scaffold10654-abinit-gene-0.0, augustus_masked-scaffold10699-abinit-gene-0.1, augustus_masked-scaffold10809-abinit-gene-0.1, augustus_masked-scaffold10964-abinit-gene-0.0, augustus_masked-scaffold10964-abinit-gene-0.2, augustus_masked-scaffold10997-abinit-gene-0.0, augustus_masked-scaffold11031-abinit-gene-0.3, augustus_masked-scaffold11108-abinit-gene-0.5, augustus_masked-scaffold11131-abinit-gene-0.2,
augustus_masked-scaffold11140-abinit-gene-0.0, augustus_masked-scaffold11204-abinit-gene-0.0, augustus_masked-scaffold11225-abinit-gene-0.0, augustus_masked-scaffold11262-abinit-gene-0.3, augustus_masked-scaffold11284-abinit-gene-0.0, augustus_masked-scaffold11320-abinit-gene-0.4, augustus_masked-scaffold11334-abinit-gene-0.2, augustus_masked-scaffold11352-abinit-gene-0.1, augustus_masked-scaffold11509-abinit-gene-0.1, augustus_masked-scaffold11542-abinit-gene-0.2, augustus_masked-scaffold11550-abinit-gene-0.1, augustus_masked-scaffold11661-abinit-gene-0.0, augustus_masked-scaffold11673-abinit-gene-0.0, augustus_masked-scaffold11702-abinit-gene-0.2, augustus_masked-scaffold11765-abinit-gene-0.1, augustus_masked-scaffold11802-abinit-gene-0.1, augustus_masked-scaffold11839-abinit-gene-0.0, augustus_masked-scaffold11883-abinit-gene-0.1, augustus_masked-scaffold11891-abinit-gene-0.0, augustus_masked-scaffold11940-abinit-gene-0.3, augustus_masked-scaffold11972-abinit-gene-0.1, augustus_masked-scaffold11995-abinit-gene-0.0, augustus_masked-scaffold11996-abinit-gene-0.1, augustus_masked-scaffold12132-abinit-gene-0.1, augustus_masked-scaffold12193-abinit-gene-0.1,
augustus_masked-scaffold12198-abinit-gene-0.0, augustus_masked-scaffold12258-abinit-gene-0.2, augustus_masked-scaffold12323-abinit-gene-0.0, augustus_masked-scaffold12347-abinit-gene-0.3, augustus_masked-scaffold12592-abinit-gene-0.0, augustus_masked-scaffold12619-abinit-gene-0.0, augustus_masked-scaffold12722-abinit-gene-0.2, augustus_masked-scaffold12848-abinit-gene-0.1, augustus_masked-scaffold13025-abinit-gene-0.0, augustus_masked-scaffold13160-abinit-gene-0.0, augustus_masked-scaffold13200-abinit-gene-0.0, augustus_masked-scaffold13254-abinit-gene-0.0, augustus_masked-scaffold13287-abinit-gene-0.1, augustus_masked-scaffold13422-abinit-gene-0.0, augustus_masked-scaffold13654-abinit-gene-0.0, augustus_masked-scaffold13692-abinit-gene-0.2, augustus_masked-scaffold13758-abinit-gene-0.0, augustus_masked-scaffold13889-abinit-gene-0.2, augustus_masked-scaffold13929-abinit-gene-0.0, augustus_masked-scaffold13973-abinit-gene-0.0, augustus_masked-scaffold14017-abinit-gene-0.1, augustus_masked-scaffold14110-abinit-gene-0.0, augustus_masked-scaffold14169-abinit-gene-0.1, augustus_masked-scaffold14185-abinit-gene-0.0, augustus_masked-scaffold14222-abinit-gene-0.0,
augustus_masked-scaffold14323-abinit-gene-0.0, augustus_masked-scaffold14368-abinit-gene-0.0, augustus_masked-scaffold14460-abinit-gene-0.0, augustus_masked-scaffold14621-abinit-gene-0.2, augustus_masked-scaffold14649-abinit-gene-0.0, augustus_masked-scaffold14657-abinit-gene-0.0, augustus_masked-scaffold14703-abinit-gene-0.2, augustus_masked-scaffold14712-abinit-gene-0.0, augustus_masked-scaffold14910-abinit-gene-0.1, augustus_masked-scaffold15027-abinit-gene-0.0, augustus_masked-scaffold15076-abinit-gene-0.0, augustus_masked-scaffold15102-abinit-gene-0.0, augustus_masked-scaffold15257-abinit-gene-0.1, augustus_masked-scaffold15620-abinit-gene-0.0, augustus_masked-scaffold15637-abinit-gene-0.0, augustus_masked-scaffold15656-abinit-gene-0.0, augustus_masked-scaffold15749-abinit-gene-0.0, augustus_masked-scaffold16070-abinit-gene-0.0, augustus_masked-scaffold16086-abinit-gene-0.0, augustus_masked-scaffold16105-abinit-gene-0.0, augustus_masked-scaffold16124-abinit-gene-0.1, augustus_masked-scaffold16195-abinit-gene-0.1, augustus_masked-scaffold16217-abinit-gene-0.3, augustus_masked-scaffold16329-abinit-gene-0.0, augustus_masked-scaffold16553-abinit-gene-0.2,
augustus_masked-scaffold16588-abinit-gene-0.0, augustus_masked-scaffold16702-abinit-gene-0.1, augustus_masked-scaffold16759-abinit-gene-0.1, augustus_masked-scaffold16768-abinit-gene-0.1, augustus_masked-scaffold16880-abinit-gene-0.2, augustus_masked-scaffold17225-abinit-gene-0.0, augustus_masked-scaffold17300-abinit-gene-0.2, augustus_masked-scaffold17301-abinit-gene-0.1, augustus_masked-scaffold17560-abinit-gene-0.0, augustus_masked-scaffold17627-abinit-gene-0.0, augustus_masked-scaffold17644-abinit-gene-0.0, augustus_masked-scaffold17663-abinit-gene-0.1, augustus_masked-scaffold17718-abinit-gene-0.0, augustus_masked-scaffold17911-abinit-gene-0.1, augustus_masked-scaffold17974-abinit-gene-0.0, augustus_masked-scaffold18224-abinit-gene-0.1, augustus_masked-scaffold18289-abinit-gene-0.0, augustus_masked-scaffold18350-abinit-gene-0.1, augustus_masked-scaffold18438-abinit-gene-0.2, augustus_masked-scaffold18464-abinit-gene-0.2, augustus_masked-scaffold18651-abinit-gene-0.0, augustus_masked-scaffold19076-abinit-gene-0.0, augustus_masked-scaffold19228-abinit-gene-0.0, augustus_masked-scaffold19241-abinit-gene-0.1, augustus_masked-scaffold19384-abinit-gene-0.0,
augustus_masked-scaffold19405-abinit-gene-0.1, augustus_masked-scaffold19589-abinit-gene-0.0, augustus_masked-scaffold19636-abinit-gene-0.0, augustus_masked-scaffold19815-abinit-gene-0.0, augustus_masked-scaffold20199-abinit-gene-0.0, augustus_masked-scaffold20233-abinit-gene-0.0, augustus_masked-scaffold20354-abinit-gene-0.0, augustus_masked-scaffold20711-abinit-gene-0.1, augustus_masked-scaffold20810-abinit-gene-0.0, augustus_masked-scaffold20855-abinit-gene-0.0, augustus_masked-scaffold20884-abinit-gene-0.0, augustus_masked-scaffold20930-abinit-gene-0.4, augustus_masked-scaffold20967-abinit-gene-0.1, augustus_masked-scaffold21075-abinit-gene-0.0, augustus_masked-scaffold21325-abinit-gene-0.0, augustus_masked-scaffold21587-abinit-gene-0.0, augustus_masked-scaffold22025-abinit-gene-0.0, augustus_masked-scaffold22073-abinit-gene-0.1, augustus_masked-scaffold22193-abinit-gene-0.1, augustus_masked-scaffold22369-abinit-gene-0.1, augustus_masked-scaffold22434-abinit-gene-0.0, augustus_masked-scaffold22496-abinit-gene-0.0, augustus_masked-scaffold22526-abinit-gene-0.1, augustus_masked-scaffold22765-abinit-gene-0.0, augustus_masked-scaffold22845-abinit-gene-0.0,
augustus_masked-scaffold23451-abinit-gene-0.0, augustus_masked-scaffold23466-abinit-gene-0.0, augustus_masked-scaffold23892-abinit-gene-0.1, augustus_masked-scaffold23941-abinit-gene-0.1, augustus_masked-scaffold23956-abinit-gene-0.0, augustus_masked-scaffold24009-abinit-gene-0.2, augustus_masked-scaffold24624-abinit-gene-0.0, augustus_masked-scaffold24683-abinit-gene-0.0, augustus_masked-scaffold24702-abinit-gene-0.0, augustus_masked-scaffold24977-abinit-gene-0.0, augustus_masked-scaffold25032-abinit-gene-0.0, augustus_masked-scaffold25032-abinit-gene-0.1, augustus_masked-scaffold25107-abinit-gene-0.0, augustus_masked-scaffold25183-abinit-gene-0.0, augustus_masked-scaffold25777-abinit-gene-0.0, augustus_masked-scaffold25822-abinit-gene-0.0, augustus_masked-scaffold25895-abinit-gene-0.0, augustus_masked-scaffold26084-abinit-gene-0.0, augustus_masked-scaffold26455-abinit-gene-0.1, augustus_masked-scaffold26478-abinit-gene-0.2, augustus_masked-scaffold26754-abinit-gene-0.0, augustus_masked-scaffold26934-abinit-gene-0.0, augustus_masked-scaffold27167-abinit-gene-0.0, augustus_masked-scaffold27281-abinit-gene-0.0, augustus_masked-scaffold27886-abinit-gene-0.1,
augustus_masked-scaffold27996-abinit-gene-0.0, augustus_masked-scaffold28545-abinit-gene-0.1, augustus_masked-scaffold28594-abinit-gene-0.0, augustus_masked-scaffold29093-abinit-gene-0.0, augustus_masked-scaffold29567-abinit-gene-0.0, augustus_masked-scaffold30351-abinit-gene-0.0, augustus_masked-scaffold30721-abinit-gene-0.1, augustus_masked-scaffold30805-abinit-gene-0.0, augustus_masked-scaffold31025-abinit-gene-0.0, augustus_masked-scaffold31128-abinit-gene-0.0, augustus_masked-scaffold31283-abinit-gene-0.0, augustus_masked-scaffold31694-abinit-gene-0.1, augustus_masked-scaffold32267-abinit-gene-0.1, augustus_masked-scaffold32537-abinit-gene-0.2, augustus_masked-scaffold33156-abinit-gene-0.1, augustus_masked-scaffold33564-abinit-gene-0.0, augustus_masked-scaffold33771-abinit-gene-0.0, augustus_masked-scaffold34683-abinit-gene-0.0, augustus_masked-scaffold34747-abinit-gene-0.1, augustus_masked-scaffold34815-abinit-gene-0.0, augustus_masked-scaffold35028-abinit-gene-0.1, augustus_masked-scaffold35028-abinit-gene-0.2, augustus_masked-scaffold35115-abinit-gene-0.0, augustus_masked-scaffold35187-abinit-gene-0.1, augustus_masked-scaffold35392-abinit-gene-0.0,
augustus_masked-scaffold35559-abinit-gene-0.0, augustus_masked-scaffold35559-abinit-gene-0.2, augustus_masked-scaffold35835-abinit-gene-0.1, augustus_masked-scaffold35852-abinit-gene-0.0, augustus_masked-scaffold35855-abinit-gene-0.2, augustus_masked-scaffold36036-abinit-gene-0.0, augustus_masked-scaffold36348-abinit-gene-0.0, augustus_masked-scaffold36397-abinit-gene-0.0, augustus_masked-scaffold37194-abinit-gene-0.1, augustus_masked-scaffold38177-abinit-gene-0.0, augustus_masked-scaffold38250-abinit-gene-0.1, augustus_masked-scaffold38288-abinit-gene-0.0, augustus_masked-scaffold38449-abinit-gene-0.0, augustus_masked-scaffold38799-abinit-gene-0.0, augustus_masked-scaffold38922-abinit-gene-0.1, augustus_masked-scaffold38990-abinit-gene-0.0, augustus_masked-scaffold39258-abinit-gene-0.0, augustus_masked-scaffold39569-abinit-gene-0.1, augustus_masked-scaffold40359-abinit-gene-0.0, augustus_masked-scaffold40360-abinit-gene-0.1, augustus_masked-scaffold40753-abinit-gene-0.0, augustus_masked-scaffold41024-abinit-gene-0.1, augustus_masked-scaffold41151-abinit-gene-0.0, augustus_masked-scaffold41211-abinit-gene-0.0, g10008,
g10009, g10015, g10019, g10035, g10060, g10074, g10077, g10110, g10141, g10163, g10177, g10193, g10229, g10245, g10284, g10300, g10303, g10372, g10374, g1038, g10437, g1044, g10459, g10506, g10518,
g10537, g10541, g10545, g10584, g10594, g10602, g10620, g10638, g10668, g107, g10752, g10788, g10833, g10850, g10861, g10893, g10905, g10908, g10916, g1092, g10923, g10947, g10949, g10961, g1097,
g10981, g1100, g11014, g11036, g11053, g11057, g11086, g11116, g11167, g11195, g11207, g11208, g11217, g11244, g11256, g11264, g11282, g11286, g11288, g11297, g11309, g11357, g11373, g11388, g11400,
g11444, g11496, g11561, g11577, g11585, g11598, g11612, g11614, g11672, g11698, g11708, g11709, g11717, g11751, g1180, g11809, g11830, g11850, g11851, g11864, g11880, g11927, g11928, g11930, g11932,
g11933, g11979, g12026, g12027, g12045, g12056, g12063, g12110, g12137, g12163, g12192, g1221, g12230, g1226, g12302, g12314, g1233, g1235, g12366, g12372, g12385, g12388, g12461, g1247, g12475,
g12491, g12523, g12529, g12546, g12566, g12576, g12579, g12605, g12609, g12611, g12622, g12638, g12650, g12676, g12732, g12738, g12764, g12792, g12838, g12915, g12916, g12946, g12978, g12989, g12994,
g13005, g1301, g1305, g13060, g13064, g1311, g1312, g13134, g13136, g13155, g13182, g13183, g1320, g13220, g13237, g13251, g13254, g13255, g13267, g13283, g13284, g13290, g13319, g13325, g13329,
g13342, g13380, g13400, g13440, g13444, g13448, g13474, g13486, g13508, g13529, g13535, g13537, g13538, g13564, g13569, g13575, g13598, g13607, g13642, g13656, g13672, g13676, g13689, g13698, g13712,
g13727, g1373, g1378, g13807, g13814, g13839, g1384, g13871, g13876, g13880, g13911, g13928, g13993, g14038, g14041, g14071, g14080, g14142, g14179, g14181, g14189, g14192, g14199, g14226, g14281,
g14293, g14324, g14338, g14398, g14399, g14406, g14424, g14425, g1452, g14526, g14527, g1453, g14567, g1462, g14623, g1463, g14667, g14702, g14721, g14739, g14772, g14783, g14799, g14804, g14806,
g14812, g14853, g14854, g14949, g14975, g14984, g14989, g15008, g1501, g15030, g15046, g1507, g1510, g15113, g15124, g15132, g15161, g15165, g15201, g15210, g15228, g15239, g15278, g15282, g15283,
g15336, g15356, g15387, g15399, g15408, g15411, g15415, g15420, g15441, g15480, g15481, g15483, g15517, g15556, g15578, g15628, g15632, g15673, g15690, g15715, g15738, g15753, g15765, g15817, g15822,
g15847, g15867, g15905, g1591, g15931, g15955, g15979, g15994, g16011, g16018, g16035, g1606, g16078, g1609, g16127, g16128, g16152, g16154, g16158, g1616, g16176, g16177, g16178, g1623, g16248,
g16289, g1630, g16308, g16383, g16417, g16428, g1643, g16461, g16478, g16496, g16499, g165, g16522, g16584, g16628, g1663, g1666, g16697, g16698, g16702, g16713, g16744, g16752, g1676, g16760,
g16761, g16773, g16775, g16826, g16843, g16866, g16868, g16872, g16892, g16912, g16926, g16932, g16996, g17002, g17004, g17008, g1701, g17100, g17119, g17130, g17136, g17137, g17140, g17205, g1721,
g17213, g17219, g17222, g17238, g17248, g17252, g17261, g17276, g17288, g17299, g17316, g17354, g17366, g1737, g17460, g17469, g17535, g17546, g17557, g17565, g1758, g17623, g17625, g17630, g17639,
g17681, g17710, g1773, g17746, g17767, g17803, g1781, g17831, g17837, g1785, g17871, g17872, g17881, g17913, g17915, g17931, g18002, g18020, g18026, g18048, g18058, g18090, g18099, g18106, g18114,
g18120, g18121, g18124, g18131, g18154, g18166, g18176, g1822, g1824, g18251, g18259, g1827, g18283, g18305, g18316, g18332, g18342, g1838, g18384, g18424, g18519, g18536, g18546, g18552, g18597,
g1861, g18632, g18652, g1866, g18664, g18683, g18687, g18697, g18724, g1873, g18765, g18783, g18786, g18818, g18868, g18910, g18912, g18919, g18922, g18932, g18934, g18945, g18968, g18989, g18992,
g18997, g19004, g19013, g19081, g19090, g19095, g19098, g19117, g19138, g19220, g19241, g19260, g1929, g19295, g19301, g19315, g19325, g19360, g19367, g19372, g19373, g19386, g1939, g19392, g19394,
g19416, g19417, g19427, g1943, g19442, g19513, g19526, g19550, g19563, g19573, g19592, g19603, g19604, g1961, g19633, g19634, g19644, g19668, g19741, g19752, g19760, g19795, g19796, g19810, g19836,
g19838, g19850, g19892, g19908, g19912, g19937, g19946, g19948, g19971, g19974, g2000, g20007, g2001, g2003, g20122, g20132, g20169, g20213, g20268, g20287, g20288, g20296, g2031, g20314, g20324,
g20359, g2038, g20388, g2039, g20410, g20442, g20479, g20493, g20523, g20553, g20596, g20600, g2062, g20646, g20655, g20669, g20697, g20699, g20701, g20703, g2071, g20723, g20731, g20798, g20812,
g20821, g20832, g20862, g20884, g2090, g20904, g20905, g20920, g20948, g20959, g20970, g21012, g21013, g21028, g21047, g21070, g21086, g21188, g21202, g2122, g21239, g21242, g21287, g21338, g21345,
g21396, g21397, g21398, g21418, g21464, g21491, g21526, g21549, g21570, g21589, g21597, g21624, g21635, g21636, g21668, g21674, g21695, g21731, g21733, g21746, g21778, g21780, g21781, g21783, g21803,
g21805, g21830, g21835, g21856, g21863, g21898, g21900, g21961, g2198, g22006, g22013, g22036, g2207, g22137, g22138, g2214, g22149, g22158, g22194, g22212, g22219, g22229, g2225, g2232, g22322,
g22343, g22353, g22357, g22365, g22370, g2241, g22411, g22429, g22430, g22453, g22460, g22493, g22510, g22517, g22541, g22585, g22603, g22639, g2268, g22694, g22705, g22727, g22805, g22819, g22820,
g22840, g22857, g22905, g22939, g22943, g22983, g22994, g23, g23002, g23016, g23017, g23024, g23032, g23067, g23070, g23073, g2310, g23101, g23104, g23128, g23156, g23173, g2322, g23221, g23265,
g23289, g23353, g23364, g23369, g2340, g23417, g23440, g23460, g23466, g23470, g23471, g23472, g23498, g23514, g23527, g23550, g23564, g23565, g23585, g23587, g23589, g2359, g2367, g23670, g23683,
g23696, g23702, g23720, g23755, g23780, g23810, g23872, g23879, g23880, g23943, g23949, g23951, g23964, g2400, g24016, g24023, g24044, g24052, g2406, g24064, g24103, g24105, g24143, g24145, g24172,
g24208, g24222, g24226, g2425, g24278, g24287, g24292, g24312, g24335, g24349, g24373, g24374, g2438, g24383, g24452, g24492, g24508, g24533, g24548, g24617, g24651, g24657, g24701, g24721, g24734,
g24828, g24876, g24897, g2491, g24983, g25005, g25019, g25024, g25025, g25041, g2505, g2507, g25076, g25083, g2509, g25093, g25099, g25174, g2518, g25209, g25231, g25238, g25289, g2531, g25351,
g25366, g25376, g25382, g25407, g25493, g25494, g2551, g25511, g25521, g25544, g2558, g25585, g25607, g25608, g25609, g25647, g25659, g25694, g25705, g25711, g2572, g25733, g25744, g25751, g25832,
g25837, g25846, g25847, g25864, g25904, g25913, g25934, g25937, g25939, g25986, g26005, g26039, g2612, g26171, g26177, g26203, g26230, g26297, g26300, g26308, g26361, g26389, g26416, g26431, g26433,
g26495, g26514, g26540, g26580, g26593, g26595, g26615, g26643, g26645, g26651, g26665, g26682, g26686, g26709, g26742, g26761, g26772, g2680, g2685, g26852, g26877, g26893, g2692, g26938, g26968,
g27025, g27054, g27097, g27117, g27183, g272, g27207, g27239, g2726, g27271, g27278, g27311, g27354, g27368, g27383, g27410, g27476, g27486, g27505, g27506, g27510, g27546, g27638, g27649, g27677,
g27680, g27686, g27704, g27706, g27733, g27743, g27797, g27810, g27811, g27842, g27869, g27879, g27884, g27892, g27908, g27913, g27934, g27965, g27992, g28026, g28052, g28099, g28102, g28104, g28110,
g28122, g28146, g28155, g28176, g28189, g28208, g2823, g28272, g2830, g28317, g28330, g28344, g28352, g28356, g28387, g28409, g28422, g28436, g28437, g2851, g28517, g28532, g28561, g28594, g28597,
g28678, g28683, g28690, g28695, g28729, g28743, g28765, g28825, g28834, g28835, g28878, g28881, g28890, g2895, g2896, g29030, g2904, g29052, g29061, g2907, g29106, g29116, g29151, g29159, g29179,
g29183, g29191, g2921, g29227, g29263, g29292, g29300, g29309, g29355, g29414, g2942, g2943, g29437, g29459, g29469, g29473, g29514, g29580, g29599, g29601, g29603, g29616, g2964, g29664, g29698,
g29722, g29725, g29731, g29732, g29738, g29742, g29777, g29810, g29811, g29831, g29832, g29846, g29871, g29949, g30007, g30020, g30033, g30039, g30058, g30060, g30064, g30078, g301, g30139, g30141,
g30157, g30198, g30223, g30237, g3028, g30286, g30289, g30344, g30348, g30359, g30379, g30387, g30413, g30425, g30431, g30433, g30436, g30442, g30465, g30467, g30469, g30474, g30483, g30511, g30530,
g30537, g30577, g3060, g30632, g30640, g30666, g30675, g30711, g30713, g30731, g30792, g3080, g30803, g30839, g30846, g30859, g30877, g30909, g30939, g30942, g30950, g30973, g30979, g30985, g30992,
g30993, g30996, g31013, g31015, g31025, g31070, g31098, g31116, g31161, g31170, g31208, g31210, g31255, g31286, g31295, g31311, g3133, g3139, g31417, g31441, g31466, g31501, g31511, g31537, g31564,
g31577, g31627, g31628, g31643, g31689, g317, g3170, g3171, g31721, g31722, g31741, g31746, g31748, g31755, g31756, g31783, g31797, g318, g31801, g31806, g31833, g31838, g31847, g31854, g31881,
g31889, g31984, g31993, g32011, g32017, g32019, g32023, g3211, g32118, g32142, g32145, g32229, g32261, g32268, g32279, g32293, g32373, g32396, g324, g32413, g3245, g3246, g32474, g32479, g32487,
g32513, g32533, g32546, g32586, g32601, g32614, g3264, g32694, g32714, g3274, g3277, g32786, g32814, g32827, g32881, g32908, g32928, g32947, g32953, g330, g33024, g33026, g33053, g33075, g33090
